Organism: Galdieria sulphuraria
Source: MapMan bin assignment (Mercator4 X4, Ensembl Plants 39)

Subunit alpha (1):
Gasu_40630

Subunit beta (1):
Gasu_40560

Subunit gamma (1):
- Gasu_14490 (F-type H+-transporting ATPase subunit gamma)

Subunit epsilon (1):
Gasu_40560

MapMan bin: Photosynthesis > photophosphorylation > ATP synthase complex > peripheral CF1 subcomplex
Identifier: 1.1.9.2
Parent bin: Photosynthesis > photophosphorylation > ATP synthase complex
Child terms with annotated genes: Photosynthesis > photophosphorylation > ATP synthase complex > peripheral CF1 subcomplex > subunit alpha (1); Photosynthesis > photophosphorylation > ATP synthase complex > peripheral CF1 subcomplex > subunit beta (1); Photosynthesis > photophosphorylation > ATP synthase complex > peripheral CF1 subcomplex > subunit gamma (1); Photosynthesis > photophosphorylation > ATP synthase complex > peripheral CF1 subcomplex > subunit epsilon (1)
